S-adenosyl-L-methionine biosynthesis in Microvirga vignae

Class: Amino-acid biosynthesis. Proteins placed by automatic annotation (unreviewed entries).

Sub-pathway: S-adenosyl-L-methionine from L-methionine
Step 1 of 1: methionine adenosyltransferase (EC 2.5.1.6). Genes: metK (AA309_05205, A0A0H1RFC8)
  L-methionine + ATP + H2O = S-adenosyl-L-methionine + phosphate + diphosphate [RHEA:21080]
